Gluconeogenesis in Psychrobacter fozii

Class: Carbohydrate biosynthesis. Proteins placed by automatic annotation (unreviewed entries).

Member: pyruvate, water dikinase (EC 2.7.9.2). Genes: DFP82_104232 (A0A2V4V3L2)
  pyruvate + ATP + H2O = phosphoenolpyruvate + AMP + phosphate + 2 H(+) [RHEA:11364]
Member: glucose-6-phosphate isomerase (EC 5.3.1.9). Genes: pgi (DFP82_101372, A0A2V4V4N3)
  alpha-D-glucose 6-phosphate = beta-D-fructose 6-phosphate [RHEA:11816]
Member: triose-phosphate isomerase (EC 5.3.1.1). Genes: tpiA (DFP82_101438, A0A2V4VQG3)
  D-glyceraldehyde 3-phosphate = dihydroxyacetone phosphate [RHEA:18585]
